Organism: Roseobacter litoralis Och 149, genome GCF_000154785.2 (Alphaproteobacteria); 2 of 4 orthologous groups of one pathway present.

- FhaC, Two-partner (type Vb) secretion system  protein, HlyB/FhaC/ShlB/HecB family (COG2831): RLO149_RS04580 (WP_013960901.1, 394 aa)
- TamB, Autotransporter translocation and assembly protein TamB (COG2911): RLO149_RS10510 (WP_013962068.1, 1205 aa)
Not found in this genome: Hia (COG5295), EstA (COG5571)

Pathway or system: Type V secretion system.
